A KEGG organism pathway
Organism: Fusobacterium ulcerans (Prokaryotes > Bacteria > Fusobacteriota > Fusobacterium)
Projected from a reference pathway through KEGG orthologs, so not all of it need apply to this organism.

Genes
  C4N20_04355: 30S ribosomal protein S1 [K02945]
  rpsB (C4N20_06845): 30S ribosomal protein S2 [K02967]
  C4N20_06685: 30S ribosomal protein S3 [K02982]
  C4N20_06815: 30S ribosomal protein S4 [K02986]
  C4N20_06740: 30S ribosomal protein S5 [K02988]
  rpsF (C4N20_06480): 30S ribosomal protein S6 [K02990]
  C4N20_05070: 30S ribosomal protein S7 [K02992]
  C4N20_06725: 30S ribosomal protein S8 [K02994]
  C4N20_03445: 30S ribosomal protein S9 [K02996]
  C4N20_06650: 30S ribosomal protein S10 [K02946]
  C4N20_06810: 30S ribosomal protein S11 [K02948]
  C4N20_05075: 30S ribosomal protein S12 [K02950]
  C4N20_06805: 30S ribosomal protein S13 [K02952]
  C4N20_06720: 30S ribosomal protein S14 [K02954]
  rpsO (C4N20_16185): 30S ribosomal protein S15 [K02956]
  rpsP (C4N20_09460): 30S ribosomal protein S16 [K02959]
  C4N20_06700: 30S ribosomal protein S17 [K02961]
  rpsR (C4N20_06485): 30S ribosomal protein S18 [K02963]
  C4N20_06675: 30S ribosomal protein S19 [K02965]
  C4N20_11800: 30S ribosomal protein S20 [K02968]
  C4N20_05320: 50S ribosomal protein L1 [K02863]
  C4N20_06670: 50S ribosomal protein L2 [K02886]
  C4N20_06655: 50S ribosomal protein L3 [K02906]
  C4N20_06660: 50S ribosomal protein L4 [K02926]
  C4N20_06715: 50S ribosomal protein L5 [K02931]
  C4N20_06730: 50S ribosomal protein L6 [K02933]
  C4N20_05310: 50S ribosomal protein L7/L12 [K02935]
  rplI (C4N20_10150): 50S ribosomal protein L9 [K02939]
  C4N20_05315: 50S ribosomal protein L10 [K02864]
  rplK (C4N20_05325): 50S ribosomal protein L11 [K02867]
  C4N20_03450: 50S ribosomal protein L13 [K02871]
  C4N20_06705: 50S ribosomal protein L14 [K02874]
  C4N20_06750: 50S ribosomal protein L15 [K02876]
  C4N20_06690: 50S ribosomal protein L16 [K02878]
  C4N20_06825: 50S ribosomal protein L17 [K02879]
  C4N20_06735: 50S ribosomal protein L18 [K02881]
  C4N20_06970: 50S ribosomal protein L19 [K02884]
  C4N20_07830: 50S ribosomal protein L20 [K02887]
  rplU (C4N20_08225): 50S ribosomal protein L21 [K02888]
  C4N20_06680: 50S ribosomal protein L22 [K02890]
  C4N20_06665: 50S ribosomal protein L23 [K02892]
  C4N20_06710: 50S ribosomal protein L24 [K02895]
  C4N20_08235: 50S ribosomal protein L27 [K02899]
  rpmB (C4N20_06515): 50S ribosomal protein L28 [K02902]
  C4N20_06695: 50S ribosomal protein L29 [K02904]
  C4N20_06745: 50S ribosomal protein L30 [K02907]
  rpmE (C4N20_02935): 50S ribosomal protein L31 [K02909]
  rpmF (C4N20_08720): 50S ribosomal protein L32 [K02911]
  rpmG (C4N20_05345): 50S ribosomal protein L33 [K02913]
  C4N20_06200: 50S ribosomal protein L34 [K02914]
  C4N20_07825: 50S ribosomal protein L35 [K02916]
  C4N20_06800: 50S ribosomal protein L36 [K02919]
  C4N20_04485: 16S ribosomal RNA [K01977]
  C4N20_10270: 16S ribosomal RNA [K01977]
  C4N20_05360: 16S ribosomal RNA [K01977]
  C4N20_06410: 16S ribosomal RNA [K01977]
  C4N20_06930: 16S ribosomal RNA [K01977]
  C4N20_07435: 16S ribosomal RNA [K01977]
  C4N20_15240: 16S ribosomal RNA [K01977]
  C4N20_04480: 23S ribosomal RNA [K01980]
  C4N20_15225: 23S ribosomal RNA [K01980]
  C4N20_10275: 23S ribosomal RNA [K01980]
  C4N20_07450: 23S ribosomal RNA [K01980]
  C4N20_06935: 23S ribosomal RNA [K01980]
  C4N20_06415: 23S ribosomal RNA [K01980]
  C4N20_05355: 23S ribosomal RNA [K01980]
  rrf (C4N20_06940): 5S ribosomal RNA [K01985]
  rrf (C4N20_04475): 5S ribosomal RNA [K01985]
  rrf (C4N20_04470): 5S ribosomal RNA [K01985]
  rrf (C4N20_05350): 5S ribosomal RNA [K01985]
  rrf (C4N20_07455): 5S ribosomal RNA [K01985]
  rrf (C4N20_10280): 5S ribosomal RNA [K01985]
  rrf (C4N20_06420): 5S ribosomal RNA [K01985]
  rrf (C4N20_15220): 5S ribosomal RNA [K01985]

Name of this pathway: Ribosome - Fusobacterium ulcerans
KEGG pathway ful03010
Class: Genetic Information Processing > Translation
